Thiamine diphosphate biosynthesis in Aspergillus eucalypticola CBS 122712

Class: Cofactor biosynthesis. Proteins placed by automatic annotation (unreviewed entries).

Sub-pathway: thiamine diphosphate from thiamine
Step 1 of 1: thiamine diphosphokinase (EC 2.7.6.2). Genes: BO83DRAFT_372340 (A0A317UL00)
  thiamine + ATP = thiamine diphosphate + AMP + H(+) [RHEA:11576]

Sub-pathway: thiamine phosphate from 4-amino-2-methyl-5-diphosphomethylpyrimidine and 4-methyl-5-(2-phosphoethyl)-thiazole
Step 1 of 1: thiamine phosphate synthase (EC 2.5.1.3); hydroxyethylthiazole kinase (EC 2.7.1.50). Genes: BO83DRAFT_397765 (A0A317VRE0)
  4-methyl-5-(2-phosphooxyethyl)-thiazole + 4-amino-2-methyl-5-(diphosphooxymethyl)pyrimidine + H(+) = thiamine phosphate + diphosphate [RHEA:22328]
  2-(2-carboxy-4-methylthiazol-5-yl)ethyl phosphate + 4-amino-2-methyl-5-(diphosphooxymethyl)pyrimidine + 2 H(+) = thiamine phosphate + CO2 + diphosphate [RHEA:47848]
  2-[(2R,5Z)-2-carboxy-4-methylthiazol-5(2H)-ylidene]ethyl phosphate + 4-amino-2-methyl-5-(diphosphooxymethyl)pyrimidine + 2 H(+) = thiamine phosphate + CO2 + diphosphate [RHEA:47844]
  5-(2-hydroxyethyl)-4-methylthiazole + ATP = 4-methyl-5-(2-phosphooxyethyl)-thiazole + ADP + H(+) [RHEA:24212]

Not placed at a step:
Member. Genes: BO83DRAFT_430009 (A0A317V3A8)
  N(6)-(pyridoxal phosphate)-L-lysyl-[4-amino-5-hydroxymethyl-2-methylpyrimidine phosphate synthase] + L-histidyl-[4-amino-5-hydroxymethyl-2-methylpyrimidine phosphate synthase] + 2 Fe(3+) + 4 H2O = L-lysyl-[4-amino-5-hydroxymethyl-2-methylpyrimidine phosphate synthase] + (2S)-2-amino-5-hydroxy-4-oxopentanoyl-[4-amino-5-hydroxymethyl-2-methylpyrimidine phosphate synthase] + 4-amino-2-methyl-5-(phosphooxymethyl)pyrimidine + 3-oxopropanoate + 2 Fe(2+) + 2 H(+) [RHEA:65756]
